Organism: Schrenkiella parvula
Source: MapMan bin assignment (PLAZA 5.0)

N-terminal myristoylation (1):
Sp6g18730

Cys-linked prenylation (4):
Sp2g26980, Sp4g21840, Sp7g01660, Sp7g13790

Cys-linked S-acylation (2):
Sp3g27650, Sp6g24080

Glycophosphatidylinositol (GPI) anchor addition (21):
Sp4g21750, Sp1g14360, Sp6g29230, Sp6g26980, Sp3g06080, Sp2g19120, Sp5g05400, Sp2g11650, Sp2g07050, Sp1g07390, Sp3g06120, Sp6g31180, Sp6g25230, Sp6g40060, Sp7g33310, Sp2g01480, Sp4g08170, Sp5g04590, Sp3g00690, Sp1g10500, Sp6g23050

MapMan bin: Protein modification > lipidation
Identifier: 18.3
Parent bin: Protein modification
Child terms with annotated genes: Protein modification > lipidation > N-terminal myristoylation (1); Protein modification > lipidation > Cys-linked prenylation (4); Protein modification > lipidation > Cys-linked S-acylation (2); Protein modification > lipidation > glycophosphatidylinositol (GPI) anchor addition (21)
